Folate biosynthesis in Myxococcus xanthus DK 1622

Genome GCF_000012685.1 (Myxococcota); 6 of 9 orthologous groups present.

- FolE, GTP cyclohydrolase I (COG0302; EC 3.5.4.16): MXAN_RS14310 (WP_011553012.1, 185 aa)
  GTP + H2O = 7,8-dihydroneopterin 3'-triphosphate + formate + H(+)
- FolB, Dihydroneopterin aldolase (COG1539; EC 4.1.2.25): MXAN_RS33310 (WP_011556801.1, 279 aa), MXAN_RS38465 (WP_196942294.1, 129 aa)
  7,8-dihydroneopterin = 6-hydroxymethyl-7,8-dihydropterin + glycolaldehyde
- FolK, 7,8-dihydro-6-hydroxymethylpterin-pyrophosphokinase (COG0801; EC 2.7.6.3): MXAN_RS28730 (WP_011555876.1, 174 aa)
  6-hydroxymethyl-7,8-dihydropterin + ATP = (7,8-dihydropterin-6-yl)methyl diphosphate + AMP + H(+)
- FolP, Dihydropteroate synthase (COG0294; EC 2.5.1.15): MXAN_RS21130 (WP_020478368.1, 404 aa)
  (7,8-dihydropterin-6-yl)methyl diphosphate + 4-aminobenzoate = 7,8-dihydropteroate + diphosphate
- FolC, Folylpolyglutamate synthase/Dihydrofolate synthase (COG0285; EC 6.3.2.12;EC 6.3.2.17): MXAN_RS13105 (WP_011552773.1, 410 aa)
  7,8-dihydropteroate + L-glutamate + ATP = 7,8-dihydrofolate + ADP + phosphate + H(+); (6S)-5,6,7,8-tetrahydrofolyl-(gamma-L-Glu)(n) + L-glutamate + ATP = (6S)-5,6,7,8-tetrahydrofolyl-(gamma-L-Glu)(n+1) + ADP + phosphate + H(+)
- FolA, Dihydrofolate reductase (COG0262; EC 1.5.1.3): MXAN_RS06040 (WP_011551369.1, 183 aa), MXAN_RS08550 (WP_011551875.1, 185 aa), MXAN_RS08715 (WP_011551906.1, 184 aa), MXAN_RS28825 (WP_011555894.1, 159 aa), MXAN_RS29760 (WP_011556083.1, 185 aa)
  (6S)-5,6,7,8-tetrahydrofolate + NADP(+) = 7,8-dihydrofolate + NADPH + H(+)
Not found in this genome: FolE2 (COG1469), NIF3 (COG0327), PhoA (COG1785)
